A KEGG organism pathway
Organism: Mycobacterium marinum M (Prokaryotes > Bacteria > Actinomycetota > Mycobacterium)
Genes are placed on KEGG's reference pathway by orthology. The organism may not use every step.

## Reactions
* Urea => CO2. Urea + H2O <=> CO2 + 2 Ammonia (R00131, EC 3.5.1.5). Catalysed by urease subunit alpha: ureC (MMAR_2724); urease subunit beta: ureB (MMAR_2723); urease subunit gamma: ureA (MMAR_2722).
* Urea => HCO3-. Urea + 2 H2O <=> HCO3- + 2 Ammonia (R13420, EC 3.5.1.5). Catalysed by urease subunit alpha: ureC; urease subunit beta: ureB; urease subunit gamma: ureA.
* Biuret => Urea-1-carboxylate. Biuret + H2O <=> Urea-1-carboxylate + Ammonia (R05563, EC 3.5.1.84). Catalysed by biuret amidohydrolase: MMAR_2657.

This pathway is Atrazine degradation - Mycobacterium marinum M.
KEGG pathway mmi00791
Class: Metabolism > Xenobiotics biodegradation and metabolism
